Pathway: Pentose phosphate pathway - Arachidicoccus soli
KEGG pathway ark00030
Organism: Arachidicoccus soli (Prokaryotes > Bacteria > Bacteroidota > Arachidicoccus)
The steps and any description are KEGG's general ones. This genome's genes are matched to them by orthology.
Class: Metabolism > Carbohydrate metabolism

Pentose phosphate pathway (Pentose phosphate cycle) (module M00004, complete in this genome)
Step 1: beta-D-Glucose 6-phosphate => D-Glucono-1,5-lactone 6-phosphate. beta-D-Glucose 6-phosphate + NADP+ <=> D-Glucono-1,5-lactone 6-phosphate + NADPH + H+ (R02736, EC 1.1.1.363, 1.1.1.49). Catalysed by glucose-6-phosphate 1-dehydrogenase: zwf (D6B99_02815). Alternatively: beta-D-Glucose 6-phosphate + NAD+ <=> D-Glucono-1,5-lactone 6-phosphate + NADH + H+ (R10907, EC 1.1.1.363). Catalysed by glucose-6-phosphate 1-dehydrogenase: zwf.
Step 2: D-Glucono-1,5-lactone 6-phosphate => 6-Phospho-D-gluconate. D-Glucono-1,5-lactone 6-phosphate + H2O <=> 6-Phospho-D-gluconate (R02035, EC 3.1.1.31). Catalysed by 6-phosphogluconolactonase: pgl (D6B99_02820); 6-phosphogluconolactonase: D6B99_14400.
Step 3: 6-Phospho-D-gluconate => D-Ribulose 5-phosphate. 6-Phospho-D-gluconate + NADP+ <=> D-Ribulose 5-phosphate + CO2 + NADPH + H+ (R01528, EC 1.1.1.44). Catalysed by 6-phosphogluconate dehydrogenase: gndA (D6B99_02810). Alternatively: 6-Phospho-D-gluconate + NAD+ <=> D-Ribulose 5-phosphate + CO2 + NADH + H+ (R10221, EC 1.1.1.343). Catalysed by 6-phosphogluconate dehydrogenase: gndA.
Step 4: D-Ribulose 5-phosphate <=> D-Xylulose 5-phosphate (R01529, EC 5.1.3.1). Catalysed by ribulose-phosphate 3-epimerase: D6B99_03135.
Step 5: From the product of step 3: D-Ribulose 5-phosphate <=> D-Ribose 5-phosphate. D-Ribose 5-phosphate <=> D-Ribulose 5-phosphate (R01056, EC 5.3.1.6). Catalysed by ribose 5-phosphate isomerase A: rpiA (D6B99_16565).
Step 6: D-Ribose 5-phosphate + D-Xylulose 5-phosphate <=> Sedoheptulose 7-phosphate + D-Glyceraldehyde 3-phosphate. Sedoheptulose 7-phosphate + D-Glyceraldehyde 3-phosphate <=> D-Ribose 5-phosphate + D-Xylulose 5-phosphate (R01641, EC 2.2.1.1). Catalysed by transketolase: D6B99_00440, D6B99_11450, D6B99_11455, D6B99_04210.
Step 7: Sedoheptulose 7-phosphate + D-Glyceraldehyde 3-phosphate <=> D-Erythrose 4-phosphate + D-Fructose 6-phosphate (R08575, EC 2.2.1.2). Catalysed by transaldolase: fsa (D6B99_04975).
Step 8: D-Erythrose 4-phosphate + D-Xylulose 5-phosphate <=> D-Fructose 6-phosphate + D-Glyceraldehyde 3-phosphate. D-Fructose 6-phosphate + D-Glyceraldehyde 3-phosphate <=> D-Erythrose 4-phosphate + D-Xylulose 5-phosphate (R01067, EC 2.2.1.1). Catalysed by transketolase: D6B99_00440, D6B99_11450, D6B99_11455, D6B99_04210.
Step 9: D-Fructose 6-phosphate <=> alpha-D-Glucose 6-phosphate. alpha-D-Glucose 6-phosphate <=> D-Fructose 6-phosphate (R13199, EC 5.3.1.9). Catalysed by glucose-6-phosphate isomerase: D6B99_09720.
Step 10: alpha-D-Glucose 6-phosphate <=> beta-D-Glucose 6-phosphate (R02739, EC 5.3.1.9). Catalysed by glucose-6-phosphate isomerase: D6B99_09720.

Formaldehyde assimilation, ribulose monophosphate pathway (module M00345, partly present)
Step 1: D-Ribulose 5-phosphate + Formaldehyde <=> D-arabino-Hex-3-ulose 6-phosphate. Reaction R05338. No gene is listed for this step.
Step 2: D-arabino-Hex-3-ulose 6-phosphate <=> D-Fructose 6-phosphate. Reaction R05339. No gene is listed for this step.
Step 3: D-Fructose 6-phosphate => D-Fructose 1,6-bisphosphate. ATP + D-Fructose 6-phosphate <=> ADP + D-Fructose 1,6-bisphosphate (R00756, EC 2.7.1.11). Catalysed by 6-phosphofructokinase 1: pfkA (D6B99_03670).
Step 4: D-Fructose 1,6-bisphosphate <=> D-Glyceraldehyde 3-phosphate. D-Fructose 1,6-bisphosphate <=> Glycerone phosphate + D-Glyceraldehyde 3-phosphate (R01068, EC 4.1.2.13). Catalysed by fructose-bisphosphate aldolase, class II: fbaA (D6B99_09755); fructose-bisphosphate aldolase, class I: D6B99_04825.

Further reactions
2-Dehydro-3-deoxy-6-phospho-D-gluconate <=> D-Glyceraldehyde 3-phosphate + Pyruvate (R05605, EC 4.1.2.14). Catalysed by 2-dehydro-3-deoxyphosphogluconate aldolase / (4S)-4-hydroxy-2-oxoglutarate aldolase: D6B99_03100.
D-Ribose 5-phosphate <=> 5-Phospho-alpha-D-ribose 1-diphosphate. ATP + D-Ribose 5-phosphate <=> AMP + 5-Phospho-alpha-D-ribose 1-diphosphate (R01049, EC 2.7.6.1). Catalysed by ribose-phosphate pyrophosphokinase: D6B99_04640.
2-Dehydro-3-deoxy-D-gluconate => 2-Dehydro-3-deoxy-6-phospho-D-gluconate. ATP + 2-Dehydro-3-deoxy-D-gluconate <=> ADP + 2-Dehydro-3-deoxy-6-phospho-D-gluconate (R01541, EC 2.7.1.45). Catalysed by 2-dehydro-3-deoxygluconokinase: D6B99_03090.
D-Fructose 1,6-bisphosphate => D-Fructose 6-phosphate. D-Fructose 1,6-bisphosphate + H2O <=> D-Fructose 6-phosphate + Orthophosphate (R00762, EC 3.1.3.11). Catalysed by fructose-1,6-bisphosphatase I: D6B99_16585.
alpha-D-Glucose 6-phosphate <=> beta-D-Fructose 6-phosphate (R02740, EC 5.3.1.9). Catalysed by glucose-6-phosphate isomerase: D6B99_09720.
D-Gluconic acid => 6-Phospho-D-gluconate. ATP + D-Gluconic acid <=> ADP + 6-Phospho-D-gluconate (R01737, EC 2.7.1.12). Catalysed by gluconokinase: D6B99_01470.
beta-D-Glucose <=> D-Glucono-1,5-lactone. beta-D-Glucose + NAD+ <=> D-Glucono-1,5-lactone + NADH + H+ (R01520, EC 1.1.1.47). Catalysed by glucose 1-dehydrogenase: D6B99_05620.
beta-D-Glucose <=> D-Glucono-1,5-lactone. beta-D-Glucose + NADP+ <=> D-Glucono-1,5-lactone + NADPH + H+ (R01521, EC 1.1.1.47). Catalysed by glucose 1-dehydrogenase: D6B99_05620.
2-Deoxy-D-ribose 5-phosphate <=> D-Glyceraldehyde 3-phosphate. 2-Deoxy-D-ribose 5-phosphate <=> D-Glyceraldehyde 3-phosphate + Acetaldehyde (R01066, EC 4.1.2.4). Catalysed by deoxyribose-phosphate aldolase: deoC (D6B99_02620).

Modules complete in this genome
Pentose phosphate pathway (Pentose phosphate cycle) (M00004)
PRPP biosynthesis, ribose-5P => PRPP (M00005)
Pentose phosphate pathway, oxidative phase, glucose-6P => ribulose-5P (M00006)
Pentose phosphate pathway, non-oxidative phase, fructose-6P => ribose-5P (M00007)
Galacturonate degradation, bacteria, galacturonate => pyruvate + glyceraldehyde-3P (M00631)
